EMBL GEMs Clostridium cellulovorans 743B: Glucan Metabolism
Organism: Clostridium cellulovorans 743B
5 reactions and 4 genes.
The model file names no subsystems; reactions are grouped by the subsystem or pathway that their identifiers have in BiGG, VMH, KEGG or MetaCyc, so a group may be only a fragment of its pathway.

1. Glucan hydrolysis by beta-1,4- and beta-1,3 glucosidase (GLS)
   3 H2O + Beta-1,3/1,4-glucan (Barley, n=4, Glc beta1->3,4 Glc) -> 4 D-Glucose  (cytosol)
   Genes: WP_010073066.1 or WP_010073070.1 or WP_010076605.1

2. Glucan hydrolysis by beta-1,4- and beta-1,3 glucosidase (GLS2)
   5 H2O + Beta-1,3/1,4-glucan (Barley, n=6, Glc beta1->3,4 Glc) -> 6 D-Glucose  (cytosol)
   Genes: WP_010073066.1 or WP_010073070.1 or WP_010076605.1

3. Glucan hydrolysis by beta-1,4- and beta-1,3 glucosidase (GLS2e)
   249 H2O + Beta-1,3/1,4-glucan (Barley, n=1500, Glc beta1->3,4 Glc) -> 250 Beta-1,3/1,4-glucan (Barley, n=6, Glc beta1->3,4 Glc)  (extracellular space)
   Genes: WP_010073536.1

4. Glucan hydrolysis by beta-1,4- and beta-1,3 glucosidase (GLS3e)
   309 H2O + Beta-1,3/1,4-glucan (Barley, n=1500, Glc beta1->3,4 Glc) -> 180 Beta-1,3/1,4-glucan (Barley, n=4, Glc beta1->3,4 Glc) + 130 Beta-1,3/1,4-glucan (Barley, n=6, Glc beta1->3,4 Glc)  (extracellular space)
   Genes: WP_010073536.1

5. Glucan hydrolysis by beta-1,4- and beta-1,3 glucosidase (GLSe)
   374 H2O + Beta-1,3/1,4-glucan (Barley, n=1500, Glc beta1->3,4 Glc) -> 375 Beta-1,3/1,4-glucan (Barley, n=4, Glc beta1->3,4 Glc)  (extracellular space)
   Genes: WP_010073536.1

Genes: WP_010073066.1, WP_010073070.1, WP_010076605.1, WP_010073536.1